IMP biosynthesis via salvage pathway in Parasedimentitalea marina

Class: Purine metabolism. Proteins placed by automatic annotation (unreviewed entries).

Sub-pathway: IMP from hypoxanthine
Step 1 of 1: hypoxanthine phosphoribosyltransferase (EC 2.4.2.8). Genes: hpt (EBB79_10050, A0A3T0N2D3)
  IMP + diphosphate = hypoxanthine + 5-phospho-alpha-D-ribose 1-diphosphate [RHEA:17973]
  GMP + diphosphate = guanine + 5-phospho-alpha-D-ribose 1-diphosphate [RHEA:25424]
